TRNA-queuosine biosynthesis in Allomicrovenator marinus

Class: tRNA modification. Proteins placed by automatic annotation (unreviewed entries).

Member: tRNA-guanosine(34) preQ1 transglycosylase (EC 2.4.2.29). Genes: tgt (FRD01_04250, A0A5B8XKY8), tgt (FRD01_02295, A0A5B8XMA0)
  7-aminomethyl-7-carbaguanine + guanosine(34) in tRNA = 7-aminomethyl-7-carbaguanosine(34) in tRNA + guanine [RHEA:24104]
Member: S-adenosylmethionine:tRNA ribosyltransferase-isomerase (EC 2.4.99.17). Genes: queA (FRD01_02290, A0A5B8XLY9)
  7-aminomethyl-7-carbaguanosine(34) in tRNA + S-adenosyl-L-methionine = epoxyqueuosine(34) in tRNA + adenine + L-methionine + 2 H(+) [RHEA:32155]
